One subsystem of Path2Models BMID000000140894, a genome-scale metabolic model of Ignisphaera aggregans (strain DSM 17230 / JCM 13409 / AQ1.S1): 1 reaction and 1 gene.
The model assigns no subsystems; reactions are grouped by the KEGG pathway of their KEGG reaction, so a group may be only a fragment of its pathway. Arrows are two-way because the pipeline did not curate directions.

- Dolichyl diphosphate + MNXM9288 <-> Protein asparagine + MNXM9308 in the intracellular. R05976_c (EC 2.4.99.18), encoded by Igag_0094.

Subsystem: Various types of N-glycan biosynthesis